# Histidine metabolism - Falco cherrug (Saker falcon)
KEGG pathway fch00340
Organism: Falco cherrug (Saker falcon) (Eukaryotes > Animals > Birds > Falconiformes)
Projected from a reference pathway through KEGG orthologs, so not all of it need apply to this organism.
Class: Metabolism > Amino acid metabolism

Histidine degradation, histidine => N-formiminoglutamate => glutamate (module M00045, complete in this genome):
1) L-Histidine => Urocanate. L-Histidine <=> Urocanate + Ammonia (R01168, EC 4.3.1.3). Catalysed by histidine ammonia-lyase: HAL (102059658).
2) Urocanate => 4-Imidazolone-5-propanoate. 4-Imidazolone-5-propanoate <=> Urocanate + H2O (R02914, EC 4.2.1.49). Catalysed by urocanate hydratase: UROC1 (102059097).
3) 4-Imidazolone-5-propanoate => N-Formimino-L-glutamate. 4-Imidazolone-5-propanoate + H2O <=> N-Formimino-L-glutamate (R02288, EC 3.5.2.7). Catalysed by imidazolonepropionase: AMDHD1 (102048796).
4) N-Formimino-L-glutamate => N-Formyl-L-glutamate. Reaction R02286. No gene is listed for this step.
5) N-Formyl-L-glutamate => L-Glutamate. Reaction R00525. No gene is listed for this step.
* Alternative to steps 4-5: N-Formimino-L-glutamate <=> L-Glutamate. 5-Formiminotetrahydrofolate + L-Glutamate <=> Tetrahydrofolate + N-Formimino-L-glutamate (R02287, EC 2.1.2.5). Catalysed by glutamate formiminotransferase / formiminotetrahydrofolate cyclodeaminase: FTCD (102051629).

Further reactions:
* N(pi)-Methyl-L-histidine => beta-Alanyl-N(pi)-methyl-L-histidine. ATP + N(pi)-Methyl-L-histidine + beta-Alanine <=> ADP + Orthophosphate + beta-Alanyl-N(pi)-methyl-L-histidine (R03286, EC 6.3.2.11). Catalysed by carnosine synthase: CARNS1 (102053346).
* beta-Alanyl-N(pi)-methyl-L-histidine => N(pi)-Methyl-L-histidine. beta-Alanyl-N(pi)-methyl-L-histidine + H2O <=> beta-Alanine + N(pi)-Methyl-L-histidine (R03288, EC 3.4.13.20). Catalysed by beta-Ala-His dipeptidase: CNDP1 (102045939).
* Imidazole-4-acetaldehyde => Imidazole-4-acetate. Imidazole-4-acetaldehyde + NAD+ + H2O <=> Imidazole-4-acetate + NADH + H+ (R04065, EC 1.2.1.3). Catalysed by aldehyde dehydrogenase (NAD+): ALDH2 (102047224), 102054398; aldehyde dehydrogenase family 9 member A1: ALDH9A1 (102058365); aldehyde dehydrogenase family 7 member A1: ALDH7A1 (102052577).
* N-Formyl-L-aspartate => L-Aspartate. N-Formyl-L-aspartate + H2O <=> Formate + L-Aspartate (R00526, EC 3.5.1.15). Catalysed by aspartoacylase: ASPA (102045863).
* L-Histidine => Carnosine. ATP + L-Histidine + beta-Alanine <=> ADP + Orthophosphate + Carnosine (R01164, EC 6.3.2.11). Catalysed by carnosine synthase: CARNS1.
* Carnosine => L-Histidine. Carnosine + H2O <=> beta-Alanine + L-Histidine (R01166, EC 3.4.13.18, 3.4.13.20). Catalysed by beta-Ala-His dipeptidase: CNDP1; cytosolic nonspecific dipeptidase: CNDP2 (102052576).
* L-Histidine => Histamine. L-Histidine <=> Histamine + CO2 (R01167, EC 4.1.1.22). Catalysed by histidine decarboxylase: HDC (102051866).
* Histamine => Imidazole-4-acetaldehyde. Histamine + Oxygen + H2O <=> Imidazole-4-acetaldehyde + Ammonia + Hydrogen peroxide (R02150, EC 1.4.3.22). Catalysed by diamine oxidase: AOC1 (102057016).
* Histamine => N-Methylhistamine. S-Adenosyl-L-methionine + Histamine <=> S-Adenosyl-L-homocysteine + N-Methylhistamine (R02155, EC 2.1.1.8). Catalysed by histamine N-methyltransferase: HNMT (102055002).
* N-Methylhistamine => Methylimidazole acetaldehyde. N-Methylhistamine + H2O + Oxygen <=> Methylimidazole acetaldehyde + Ammonia + Hydrogen peroxide (R04674, EC 1.4.3.22, 1.4.3.4). Catalysed by monoamine oxidase: 102056467, 102058351; diamine oxidase: AOC1.
* Methylimidazole acetaldehyde => Methylimidazoleacetic acid. Methylimidazole acetaldehyde + NAD+ + H2O <=> Methylimidazoleacetic acid + NADH + H+ (R04996, EC 1.2.1.5). Catalysed by aldehyde dehydrogenase (NAD(P)+): 102058835, 102058662, 114015629.
* Carnosine => beta-Alanyl-N(pi)-methyl-L-histidine. S-Adenosyl-L-methionine + Carnosine <=> S-Adenosyl-L-homocysteine + beta-Alanyl-N(pi)-methyl-L-histidine (R02144, EC 2.1.1.22). Catalysed by carnosine N-methyltransferase: CARNMT1 (102058741); carnosine N-methyltransferase: 102058237.

Modules complete in this genome:
* Histidine degradation, histidine => N-formiminoglutamate => glutamate (M00045)
